L-proline degradation into L-glutamate in Sphingobium chlorophenolicum L-1

Class: Amino-acid degradation. Proteins placed by automatic annotation (unreviewed entries).

Sub-pathway: L-glutamate from L-proline
Step 2 of 2: L-glutamate gamma-semialdehyde dehydrogenase (EC 1.2.1.88); proline dehydrogenase (EC 1.5.5.2). Genes: Sphch_3483 (F6F3R2)
  L-glutamate 5-semialdehyde + NAD(+) + H2O = L-glutamate + NADH + 2 H(+) [RHEA:30235]
  L-proline + a quinone = (S)-1-pyrroline-5-carboxylate + a quinol + H(+) [RHEA:23784]
